Organism: Cryptococcus deneoformans JEC21. Proteins placed by automatic annotation (unreviewed entries).

Sub-pathway: D-glucuronate from myo-inositol
Step 1 of 1: inositol oxygenase (EC 1.13.99.1). Genes: CNH03170 (Q5KD36), CNG03010 (Q5KDR9), CNF03950 (Q5KEW8)
  myo-inositol + O2 = D-glucuronate + H2O + H(+) [RHEA:23696]

Pathway: myo-inositol degradation into D-glucuronate (polyol metabolism) in Cryptococcus deneoformans JEC21.
